Peroxisome - Agrobacterium radiobacter
KEGG pathway arai04146
Organism: Agrobacterium radiobacter (Prokaryotes > Bacteria > Alphaproteobacteria > Agrobacterium)
Derived from the reference map by orthology, which does not show that the pathway is active here.
Only part of this genome's gene assignments is listed here.
Class: Cellular Processes > Transport and catabolism

Peroxisomes are essential organelles that play a key role in redox signalling and lipid homeostasis. They contribute to many crucial metabolic processes such as fatty acid oxidation, biosynthesis of ether lipids and free radical detoxification. The biogenesis of peroxisomes starts with the early peroxins PEX3, PEX16 and PEX19 and proceeds via several steps. The import of membrane proteins into peroxisomes needs PEX19 for recognition, targeting and insertion via docking at PEX3. Matrix proteins in the cytosol are recognized by peroxisomal targeting signals (PTS) and transported to the docking complex at the peroxisomal membrane. Peroxisomes' deficiencies lead to severe and often fatal inherited peroxisomal disorders (PD). PDs are usually classified in two groups. The first group is disorders of peroxisome biogenesis which include Zellweger syndrome, and the second group is single peroxisomal enzyme deficiencies.

Genes:
  nudC (ACN9MK_13070): NAD+ diphosphatase [K03426; EC 3.6.1.22]
  catE (ACN9MK_18760): catalase [K03781; EC 1.11.1.6]
  catE (ACN9MK_25690): catalase [K03781; EC 1.11.1.6]
